# Adrenergic signaling in cardiomyocytes - Scleropages formosus (Asian bonytongue)
KEGG pathway sfm04261
Organism: Scleropages formosus (Asian bonytongue) (Eukaryotes > Animals > Fishes > other Teleostei)
The steps and any description are KEGG's general ones. This genome's genes are matched to them by orthology.
Class: Organismal Systems > Circulatory system

Cardiac myocytes express at least six subtypes of adrenergic receptor (AR) which include three subtypes of beta-AR (beta-1, beta-2, beta-3) and three subtypes of the alpha-1-AR (alpha-1A, alpha-1B, and alpha-1C). In the human heart the beta-1-AR is the pre- dominate receptor. Acute sympathetic stimulation of cardiac beta-1-ARs induces positive inotropic and chronotropic effects, the most effective mechanism to acutely increase output of the heart, by coupling to Gs, formation of cAMP by adenylyl cyclase (AC), and PKA- dependent phosphorylation of various target proteins (e.g., ryanodine receptor [RyR]; phospholamban [PLB], troponin I [TnI], and the L-type Ca2+ channel [LTCC]). Chronic beta-1-AR stimulation is detrimental and induces cardiomyocyte hypertrophy and apoptosis. beta-2-AR coupled to Gs exerts a proapoptotic action as well as beta-1-AR, while beta-2-AR coupled to Gi exerts an antiapoptotic action.

Interactions and regulation (reference wiring, genes placed by orthology)
- L-Noradrenaline activates adrb1 and adrb2b/adrb2a.
- adrb1 activates gnas/108930457 [GNAS].
- gnas/108930457 [GNAS] activates adcy1a group (adcy1a, adcy2b, adcy2a, adcy3a, adcy6, adcy8, adcy9b, 108937596 [ADCY1], 108930627 [ADCY2], 114911923 [ADCY2], 108936601 [ADCY5], 108930060 [ADCY5], 108939304 [ADCY6], 108932972 [ADCY7], 108918520 [ADCY8], 108930202 [ADCY9]).
- adcy1a group activates rapgef3/rapgef4a/108920347 [RAPGEF4].
- rapgef3/rapgef4a/108920347 [RAPGEF4] activates mapk11 group (mapk11, mapk12a, mapk13, 108938227 [P38], 108939429 [P38]).
- adrb2b/adrb2a activates gnas/108930457 [GNAS] and gnai1 group (gnai1, gnai2a, gnai2b, gnai3).
- gnai1 group activates mapk1/mapk3/108933025 [ERK] and pik3cg group (pik3cg, pik3r5, pik3r6, 108925594 [PIK3CG], 108937162 [PIK3R5_6]).
- pik3cg group activates akt3a group (akt3a, akt1, akt2, 108921701 [AKT]).
- L-Adrenaline activates adrb1 and adrb2b/adrb2a.
- Isoproterenol activates adrb1 and adrb2b/adrb2a.
- kcnk2 binds popdc1/popdc2/popdc3.
- 3',5'-Cyclic AMP activates prkacba group (prkacba, prkacaa, prkacbb, 108919757 [PKA]) and popdc1/popdc2/popdc3.
- prkacba group activates atp1a3b group (atp1a3b, atp1a2a, atp1a1b, atp1b2b, atp1b2a, atp1b1, atp1b4, atp1b3b, 108926579 [ATP1A], 108931711 [ATP1A], 108931712 [ATP1A], 108933198 [ATP1B]), slc9a1a, kcnq1.2 group (kcnq1.2, 108934709 [KCNQ1], 108942397 [KCNQ1], 108931724 [KCNE1]), atp2b3b group (atp2b3b, atp2b2, atp2b1a, atp2b4, 108925547 [ATP2B], 108939261 [ATP2B]), slc8a3 group (slc8a3, slc8a4b, slc8a4a, slc8a1b, slc8a2b, 108933770 [SLC8A]), scn1ba group (scn1ba, scn4ba, 108927986 [SCN5A], 108931972 [SCN5A], 108919108 [SCN1B], 108933392 [SCN1B], 108934289 [SCN4B]), cacna1c group (cacna1c, cacna1d, cacna1fb, cacna1s, cacnb2a, cacnb3a, cacnb4, cacna2d1, cacna2d2a, cacna2d3a, cacna2d4a, cacng2b, cacng3, cacng4b, cacng5, cacng6b, cacng7b, cacng8b, 108933838 [CACNA1D], 108918279 [CACNA1F], 108931184 [CACNA1S], 108941755 [CACNB1], 108919588 [CACNB1], 108939151 [CACNB3], 108936607 [CACNB4], 108936376 [CACNA2D1], 108933831 [CACNA2D2], 108933830 [CACNA2D3], 108936736 [CACNG1], 108939957 [CACNG1], 108928828 [CACNG2], 108937227 [CACNG3], 108936727 [CACNG4], 108931764 [CACNG7], 108931757 [CACNG8]), ryr2a, pln1/108934607 [PLN], 108928367 [PPP1R1A]/114909316 [PPP1R1A] and creb1b group (creb1b, atf2, atf4a, creb3l2, creb3l4, creb3l3l, creb3l3a, creb3l1, creb5b, atf6b, 108918913 [CREB1], 108928057 [ATF2], 108921408 [CREB3], 108940915 [CREB3], 108933413 [CREB5]) by phosphorylation.
- pln1/108934607 [PLN] binds atp2a2a group (atp2a2a, atp2a3, 108925889 [ATP2A], 108934934 [ATP2A], 108941794 [ATP2A]).
- 108928367 [PPP1R1A]/114909316 [PPP1R1A] inhibits ppp1cc group (ppp1cc, ppp1caa, 108921956 [PPP1C], 108929319 [PPP1C], 108934323 [PPP1C], 108919391 [PPP1C], 108922004 [PPP1C]).
- ppp1cc group activates pln1/108934607 [PLN] by dephosphorylation.
- ppp2cb group (ppp2cb, ppp2r1ba, ppp2r2ab, ppp2r2bb, ppp2r2d, ppp2r2c, ppp2r3c, ppp2r3b, ppp2r3a, ppp2r5a, ppp2r5d, ppp2r5eb, ppp2r5b, ppp2r5ca, 108934452 [PPP2C], 108938118 [PPP2C], 108929745 [PPP2C], 108928737 [PPP2R1], 108936847 [PPP2R2], 108920451 [PPP2R3], 108927562 [PPP2R3], 108930818 [PPP2R5], 108920373 [PPP2R5], 108941963 [PPP2R5]) inhibits cacna1c group and ryr2a by dephosphorylation.
- Calcium cation activates calm2a group (calm2a, calm3b, calm1a, calm3a, calm2b, calml6, calml4b, 108924083 [CALM], 108934368 [CALM], 114911079 [CALM]) and ryr2a.
- calm2a group activates camk2d2 group (camk2d2, camk2d1, camk2a, camk2b2, camk2g2, 108923134 [CAMK2], 108940337 [CAMK2], 108934887 [CAMK2]).
- camk2d2 group activates scn1ba group, cacna1c group and ryr2a by phosphorylation.
- ppp1cc group inhibits cacna1c group and ryr2a by dephosphorylation.
- Calcium cation binds tnnc1b/108929811 [TNNC1].
- tnnc1b/108929811 [TNNC1] binds tnnt2a/tnnt2e.
- tnnt2a/tnnt2e dissociates from acta1b group (acta1b, acte1, actc2, 108928298 [ACTC1]).
- acta1b group binds myl2a group (myl2a, myl4, 108927716 [MYH6_7], 108930075 [MYH6_7], 108934025 [MYH6_7], 108934018 [MYH6_7], 108930074 [MYH6_7], 108924846 [MYL4]).
- ppp2cb group inhibits 108928367 [PPP1R1A]/114909316 [PPP1R1A] by dephosphorylation.
- crema/108927802 [CREM] inhibits bcl2a/108937589 [BCL2] and creb1b group.
- L-Noradrenaline activates adra1aa group (adra1aa, adra1ba, adra1b, adra1d, 108923586 [ADRA1A], 108926014 [ADRA1D]).
- adra1aa group activates 108921572 [GNAQ]/108938603 [GNAQ].
- 108921572 [GNAQ]/108938603 [GNAQ] activates plcb1 group (plcb1, plcb2, plcb3, plcb4b, plcb1l).
- plcb1 group activates Diacylglycerol and D-myo-Inositol 1,4,5-trisphosphate.
- Diacylglycerol activates prkca/108937063 [PRKCA].
- prkca/108937063 [PRKCA] activates 108928367 [PPP1R1A]/114909316 [PPP1R1A] by phosphorylation.
- prkca/108937063 [PRKCA] activates mapk1/mapk3/108933025 [ERK].
- mapk1/mapk3/108933025 [ERK] activates rps6ka5/108924108 [RPS6KA5].
- rps6ka5/108924108 [RPS6KA5] activates creb1b group by phosphorylation.
- L-Adrenaline activates adra1aa group.
- agt activates agtr1a/agtr2/108925417 [AGTR2].
- agtr1a/agtr2/108925417 [AGTR2] activates 108921572 [GNAQ]/108938603 [GNAQ].
- tpm2 group (tpm2, tpm4a, 108931690 [TPM1], 108941122 [TPM1], 108925224 [TPM1], 108931756 [TPM1], 108921714 [TPM4]) binds acta1b group.
- Calcium cation activates prkca/108937063 [PRKCA].

Genes
- adrb1 (114910243): beta-1 adrenergic receptor [K04141]
- adrb2b (108934207): beta-2 adrenergic receptor-like [K04142]
- adrb2a (108936872): beta-2 adrenergic receptor [K04142]
- 108930457: guanine nucleotide-binding protein G(s) subunit alpha-like [K04632]
- gnas (108928411): guanine nucleotide-binding protein G(s) subunit alpha isoform X2 [K04632]
- adcy1a (108939197): adenylate cyclase type 1-like [K08041; EC 4.6.1.1]
- 108937596: adenylate cyclase type 1-like [K08041; EC 4.6.1.1]
- adcy2b (108919207): adenylate cyclase type 2 isoform X1 [K08042; EC 4.6.1.1]
- adcy2a (108940527): adenylate cyclase type 2-like [K08042; EC 4.6.1.1]
- 108930627: adenylate cyclase type 2-like [K08042; EC 4.6.1.1]
- 114911923: adenylate cyclase type 2-like [K08042; EC 4.6.1.1]
- adcy3a (108929094): adenylate cyclase type 3 isoform X1 [K08043; EC 4.6.1.1]
- 108936601: adenylate cyclase type 5-like [K08045; EC 4.6.1.1]
- 108930060: adenylate cyclase type 5-like isoform X1 [K08045; EC 4.6.1.1]
- adcy6 (108918490): adenylate cyclase type 6 isoform X1 [K08046; EC 4.6.1.1]
- 108939304: adenylate cyclase type 6-like [K08046; EC 4.6.1.1]
- 108932972: adenylate cyclase type 2-like isoform X2 [K08047; EC 4.6.1.1]
- 108918520: adenylate cyclase type 8-like [K08048; EC 4.6.1.1]
- adcy8 (108937764): adenylate cyclase type 8 isoform X1 [K08048; EC 4.6.1.1]
- adcy9b (108928849): adenylate cyclase type 9 [K08049; EC 4.6.1.1]
- 108930202: adenylate cyclase type 9-like [K08049; EC 4.6.1.1]
- popdc1 (108937298): blood vessel epicardial substance [K21108]
- popdc2 (108926859): popeye domain-containing protein 2 isoform X1 [K26206]
- popdc3 (108937297): popeye domain-containing protein 3 [K26207]
- kcnk2 (108924047): potassium channel subfamily K member 2 [K04913]
- prkacba (108923518): cAMP-dependent protein kinase catalytic subunit beta isoform X1 [K04345; EC 2.7.11.11]
- prkacaa (108935762): cAMP-dependent protein kinase catalytic subunit alpha isoform X1 [K04345; EC 2.7.11.11]
- prkacbb (108935274): cAMP-dependent protein kinase catalytic subunit beta isoform X1 [K04345; EC 2.7.11.11]
- 108919757: cAMP-dependent protein kinase catalytic subunit alpha-like [K04345; EC 2.7.11.11]
- atp1a3b (108922112): sodium/potassium-transporting ATPase subunit alpha-3 [K01539; EC 7.2.2.13]
- 108926579: sodium/potassium-transporting ATPase subunit alpha-3-like [K01539; EC 7.2.2.13]
- 108931711: sodium/potassium-transporting ATPase subunit alpha-1-like [K01539; EC 7.2.2.13]
- 108931712: sodium/potassium-transporting ATPase subunit alpha-1 [K01539; EC 7.2.2.13]
- atp1a2a (108937926): sodium/potassium-transporting ATPase subunit alpha-2-like isoform X1 [K01539; EC 7.2.2.13]
- atp1a1b (108938015): sodium/potassium-transporting ATPase subunit alpha-1 isoform X1 [K01539; EC 7.2.2.13]
- atp1b2b (108920345): sodium/potassium-transporting ATPase subunit beta-2-like [K01540]
- atp1b2a (108923116): sodium/potassium-transporting ATPase subunit beta-2-like [K01540]
- atp1b1 (108920558): sodium/potassium-transporting ATPase subunit beta-1 isoform X1 [K01540]
- atp1b4 (108930990): protein ATP1B4 isoform X1 [K01540]
- 108933198: sodium/potassium-transporting ATPase subunit beta-233-like [K01540]
- atp1b3b (108932419): sodium/potassium-transporting ATPase subunit beta-3-like [K01540]
- slc9a1a (108919129): sodium/hydrogen exchanger 1-like [K05742]
- kcnq1.2 (108931410): potassium voltage-gated channel subfamily KQT member 1-like [K04926]
- 108934709: potassium voltage-gated channel subfamily KQT member 1-like [K04926]
- 108942397: potassium voltage-gated channel subfamily KQT member 1 [K04926]
- 108931724: potassium voltage-gated channel subfamily E member 1-like [K04894]
- atp2b3b (108918468): plasma membrane calcium-transporting ATPase 3 isoform X1 [K05850; EC 7.2.2.10]
- atp2b2 (108929803): plasma membrane calcium-transporting ATPase 2 isoform X3 [K05850; EC 7.2.2.10]
- 108925547: LOW QUALITY PROTEIN: plasma membrane calcium-transporting ATPase 2 [K05850; EC 7.2.2.10]
- 108939261: plasma membrane calcium-transporting ATPase 3-like isoform X1 [K05850; EC 7.2.2.10]
- atp2b1a (108931538): plasma membrane calcium-transporting ATPase 1 [K05850; EC 7.2.2.10]
- atp2b4 (108938219): plasma membrane calcium-transporting ATPase 4 isoform X1 [K05850; EC 7.2.2.10]
- slc8a3 (108919446): sodium/calcium exchanger 3 isoform X1 [K05849]
- slc8a4b (108925325): sodium/calcium exchanger 1-like [K05849]
- slc8a4a (108920375): sodium/calcium exchanger 1-like [K05849]
- slc8a1b (108927105): sodium/calcium exchanger 1 isoform X1 [K05849]
- slc8a2b (108928725): sodium/calcium exchanger 2 [K05849]
- 108933770: sodium/calcium exchanger 1-like isoform X1 [K05849]
- 108927986: sodium channel protein type 4 subunit alpha-like [K04838]
- 108931972: sodium channel protein type 4 subunit alpha-like [K04838]
- 108919108: sodium channel subunit beta-1-like [K04845]
- scn1ba (108919194): sodium channel subunit beta-1-like isoform X1 [K04845]
- 108933392: sodium channel subunit beta-1-like [K04845]
- scn4ba (108932185): sodium channel subunit beta-4 [K04848]
- 108934289: sodium channel subunit beta-4-like [K04848]
- cacna1c (108920904): voltage-dependent L-type calcium channel subunit alpha-1C isoform X1 [K04850]
- cacna1d (108925619): voltage-dependent L-type calcium channel subunit alpha-1D isoform X1 [K04851]
- 108933838: voltage-dependent L-type calcium channel subunit alpha-1D-like isoform X1 [K04851]
- 108918279: voltage-dependent L-type calcium channel subunit alpha-1D-like [K04853]
- cacna1fb (108934768): voltage-dependent L-type calcium channel subunit alpha-1D-like [K04853]
- 108931184: dihydropyridine-sensitive L-type skeletal muscle calcium channel subunit alpha-1-like [K04857]
- cacna1s (108933625): voltage-dependent L-type calcium channel subunit alpha-1S [K04857]
- 108941755: voltage-dependent L-type calcium channel subunit beta-1-like isoform X1 [K04862]
- 108919588: voltage-dependent L-type calcium channel subunit beta-1 isoform X5 [K04862]
- cacnb2a (108937087): voltage-dependent L-type calcium channel subunit beta-2 isoform X2 [K04863]
- 108939151: voltage-dependent L-type calcium channel subunit beta-3-like [K04864]
- cacnb3a (108918540): voltage-dependent L-type calcium channel subunit beta-3 isoform X1 [K04864]
- 108936607: voltage-dependent L-type calcium channel subunit beta-4-like isoform X2 [K04865]
- cacnb4 (108930040): voltage-dependent L-type calcium channel subunit beta-4 isoform X1 [K04865]
- cacna2d1 (108921141): voltage-dependent calcium channel subunit alpha-2/delta-1 isoform X1 [K04858]
- 108936376: voltage-dependent calcium channel subunit alpha-2/delta-1-like isoform X1 [K04858]
- cacna2d2a (108925615): voltage-dependent calcium channel subunit alpha-2/delta-2 isoform X1 [K04859]
- 108933831: voltage-dependent calcium channel subunit alpha-2/delta-2-like isoform X1 [K04859]
- cacna2d3a (108925576): voltage-dependent calcium channel subunit alpha-2/delta-3 [K04860]
- 108933830: voltage-dependent calcium channel subunit alpha-2/delta-3-like isoform X1 [K04860]
- cacna2d4a (108920806): voltage-dependent calcium channel subunit alpha-2/delta-4 [K04861]
- 108936736: voltage-dependent calcium channel gamma-1 subunit-like [K04866]
- 108939957: voltage-dependent calcium channel gamma-1 subunit-like [K04866]
- 108928828: voltage-dependent calcium channel gamma-2 subunit [K04867]
- cacng2b (108930674): voltage-dependent calcium channel gamma-2 subunit-like [K04867]
- cacng3 (108926653): voltage-dependent calcium channel gamma-3 subunit [K04868]
- 108937227: voltage-dependent calcium channel gamma-3 subunit-like [K04868]
- 108936727: voltage-dependent calcium channel gamma-4 subunit-like [K04869]
- cacng4b (108939979): voltage-dependent calcium channel gamma-4 subunit [K04869]
- cacng5 (108939967): voltage-dependent calcium channel gamma-5 subunit [K04870]
- cacng6b (108924817): voltage-dependent calcium channel gamma-6 subunit [K04871]
- cacng7b (108924780): voltage-dependent calcium channel gamma-7 subunit-like [K04872]
- 108931764: voltage-dependent calcium channel gamma-7 subunit-like isoform X1 [K04872]
- cacng8b (108924502): voltage-dependent calcium channel gamma-4 subunit-like [K04873]
- 108931757: voltage-dependent calcium channel gamma-4 subunit-like isoform X1 [K04873]
- calm2a (108918106): calmodulin-2 [K02183]
- calm3b (108920356): calmodulin [K02183]
- calm1a (108919607): calmodulin-1 [K02183]
- calm3a (108932425): calmodulin-3 [K02183]
- calm2b (108931560): calmodulin [K02183]
- calml6 (108933585): calmodulin-like protein 6 [K02183]
- calml4b (108942225): calmodulin-like protein 4 isoform X1 [K02183]
- 108924083: calmodulin [K02183]
- 108934368: calmodulin [K02183]
- 114911079: calmodulin-like [K02183]
- 108923134: calcium\/calmodulin-dependent protein kinase type II subunit alpha-like isoform X1 [K04515; EC 2.7.11.17]
- camk2d2 (108925892): calcium\/calmodulin-dependent protein kinase type II delta chain-like isoform X1 [K04515; EC 2.7.11.17]
- camk2d1 (108920687): calcium\/calmodulin-dependent protein kinase type II delta 1 chain isoform X1 [K04515; EC 2.7.11.17]
- camk2a (108934409): calcium\/calmodulin-dependent protein kinase type II subunit alpha isoform X1 [K04515; EC 2.7.11.17]
- camk2b2 (108932918): calcium\/calmodulin-dependent protein kinase type II subunit beta isoform X1 [K04515; EC 2.7.11.17]
- camk2g2 (108942762): calcium/calmodulin-dependent protein kinase type II subunit gamma isoform X1 [K04515; EC 2.7.11.17]
- 108940337: calcium\/calmodulin-dependent protein kinase type II subunit beta-like isoform X1 [K04515; EC 2.7.11.17]
- 108934887: calcium\/calmodulin-dependent protein kinase type II subunit gamma-like isoform X1 [K04515; EC 2.7.11.17]
- ryr2a (108939633): ryanodine receptor 2 isoform X1 [K04962]
- ppp2cb (108929931): serine/threonine-protein phosphatase 2A catalytic subunit beta isoform [K04382; EC 3.1.3.16]
- 108934452: serine/threonine-protein phosphatase 2A catalytic subunit alpha isoform [K04382; EC 3.1.3.16]
- 108938118: serine/threonine-protein phosphatase 2A catalytic subunit beta isoform-like [K04382; EC 3.1.3.16]
- 108929745: serine/threonine-protein phosphatase 2A catalytic subunit alpha isoform-like [K04382; EC 3.1.3.16]
- 108928737: serine/threonine-protein phosphatase 2A 65 kDa regulatory subunit A alpha isoform-like [K03456]
- ppp2r1ba (108936239): serine/threonine-protein phosphatase 2A 65 kDa regulatory subunit A beta isoform [K03456]
- ppp2r2ab (108923631): serine/threonine-protein phosphatase 2A 55 kDa regulatory subunit B alpha isoform [K04354]
- 108936847: serine/threonine-protein phosphatase 2A 55 kDa regulatory subunit B beta isoform isoform X1 [K04354]
- ppp2r2bb (108934333): serine/threonine-protein phosphatase 2A 55 kDa regulatory subunit B beta isoform isoform X2 [K04354]
- ppp2r2d (108918894): serine/threonine-protein phosphatase 2A 55 kDa regulatory subunit B delta isoform [K04354]
- ppp2r2c (108924200): protein phosphatase 2, regulatory subunit B, gamma isoform X1 [K04354]
- ppp2r3c (108919487): serine/threonine-protein phosphatase 2A regulatory subunit B'' subunit gamma [K11583]
- 108920451: serine/threonine-protein phosphatase 2A regulatory subunit B'' subunit beta-like [K11583]
- 108927562: serine/threonine-protein phosphatase 2A regulatory subunit B'' subunit alpha-like isoform X1 [K11583]
- ppp2r3b (108926497): serine/threonine-protein phosphatase 2A regulatory subunit B'' subunit beta isoform X1 [K11583]
- ppp2r3a (108935207): serine/threonine-protein phosphatase 2A regulatory subunit B'' subunit alpha isoform X1 [K11583]
- ppp2r5a (108929320): serine/threonine-protein phosphatase 2A 56 kDa regulatory subunit alpha isoform isoform X1 [K11584]
- 108930818: serine/threonine-protein phosphatase 2A 56 kDa regulatory subunit gamma isoform-like isoform X1 [K11584]
- ppp2r5d (108918062): serine/threonine-protein phosphatase 2A 56 kDa regulatory subunit delta isoform [K11584]
- 108920373: serine/threonine-protein phosphatase 2A 56 kDa regulatory subunit beta isoform-like [K11584]
- ppp2r5eb (108919647): serine/threonine-protein phosphatase 2A 56 kDa regulatory subunit epsilon isoform isoform X2 [K11584]
- ppp2r5b (108925472): serine/threonine-protein phosphatase 2A 56 kDa regulatory subunit beta isoform [K11584]
- ppp2r5ca (108941504): serine/threonine-protein phosphatase 2A 56 kDa regulatory subunit gamma isoform isoform X1 [K11584]
- 108941963: serine/threonine-protein phosphatase 2A 56 kDa regulatory subunit epsilon isoform-like isoform X1 [K11584]
- 108921956: serine/threonine-protein phosphatase PP1-gamma catalytic subunit-like [K06269; EC 3.1.3.16]
- 108929319: serine/threonine-protein phosphatase PP1-beta catalytic subunit-like isoform X1 [K06269; EC 3.1.3.16]
- ppp1cc (108936091): serine/threonine-protein phosphatase PP1-gamma catalytic subunit [K06269; EC 3.1.3.16]
- 108934323: serine/threonine-protein phosphatase PP1-beta catalytic subunit [K06269; EC 3.1.3.16]
- 108919391: serine/threonine-protein phosphatase alpha-2 isoform-like [K06269; EC 3.1.3.16]
- ppp1caa (108941815): serine/threonine-protein phosphatase alpha-2 isoform-like [K06269; EC 3.1.3.16]
- 108922004: serine/threonine-protein phosphatase PP1-beta catalytic subunit-like [K06269; EC 3.1.3.16]
- tnnc1b (108918360): troponin C, slow skeletal and cardiac muscles-like [K05865]
- 108929811: troponin C, slow skeletal and cardiac muscles isoform X1 [K05865]
- tnnt2a (108939382): LOW QUALITY PROTEIN: troponin T, cardiac muscle [K12045]
- tnnt2e (108931399): troponin T, cardiac muscle-like [K12045]
- 108931690: tropomyosin alpha-1 chain [K10373]
- 108941122: tropomyosin alpha-1 chain-like isoform X1 [K10373]
- 108925224: tropomyosin alpha-3 chain isoform X3 [K10373]
- 108931756: tropomyosin alpha-3 chain-like isoform X1 [K10373]
- tpm2 (108929913): tropomyosin beta chain isoform X1 [K10374]
- 108921714: tropomyosin alpha-1 chain-like isoform X1 [K10375]
- tpm4a (108930578): tropomyosin alpha-1 chain isoform X1 [K10375]
- 108928298: actin, alpha cardiac [K12314]
- acta1b (108932839): actin, alpha skeletal muscle [K12314]
- acte1 (108941121): actin, alpha cardiac muscle 1-like [K12314]
- actc2 (108924075): actin, alpha cardiac muscle 1 [K12314]
- 108927716: myosin-7 [K17751]
- 108930075: myosin-7-like [K17751]
- 108934025: myosin-7-like [K17751]
- 108934018: myosin-7-like [K17751]
- 108930074: myosin-7-like [K17751]
- myl2a (108933343): myosin regulatory light chain 2, ventricular/cardiac muscle isoform [K10351]
- myl4 (108941718): myosin light chain 4-like isoform X1 [K12750]
- 108924846: myosin light chain 4-like [K12750]
- pln1 (108928534): cardiac phospholamban [K05852]
- 108934607: cardiac phospholamban-like [K05852]
- atp2a2a (108921928): sarcoplasmic/endoplasmic reticulum calcium ATPase 2 [K05853; EC 7.2.2.10]
- 108925889: sarcoplasmic/endoplasmic reticulum calcium ATPase 2-like isoform X1 [K05853; EC 7.2.2.10]
- 108934934: sarcoplasmic/endoplasmic reticulum calcium ATPase 2 [K05853; EC 7.2.2.10]
- atp2a3 (108928097): sarcoplasmic/endoplasmic reticulum calcium ATPase 3 isoform X1 [K05853; EC 7.2.2.10]
- 108941794: sarcoplasmic/endoplasmic reticulum calcium ATPase 1 [K05853; EC 7.2.2.10]
- agt (108932829): angiotensinogen [K09821]
- agtr1a (108934912): type-1 angiotensin II receptor [K04166]
- 108925417: type-2 angiotensin II receptor-like [K04167]
- agtr2 (108920029): type-2 angiotensin II receptor-like isoform X2 [K04167]
- adra1aa (108921894): alpha-1A adrenergic receptor-like [K04135]
- 108923586: alpha-1A adrenergic receptor-like [K04135]
- adra1ba (108934154): alpha-1A adrenergic receptor-like [K04136]
- adra1b (108936751): alpha-1B adrenergic receptor [K04136]
- 108926014: alpha-1D adrenergic receptor-like [K04137]
- adra1d (108924383): alpha-1A adrenergic receptor-like [K04137]
- 108921572: guanine nucleotide-binding protein subunit alpha-11 isoform X1 [K04634]
- 108938603: guanine nucleotide-binding protein G(q) subunit alpha [K04634]
- plcb1 (108922946): 1-phosphatidylinositol 4,5-bisphosphate phosphodiesterase beta-1-like isoform X1 [K05858; EC 3.1.4.11]
- plcb2 (108919358): 1-phosphatidylinositol 4,5-bisphosphate phosphodiesterase beta-2 isoform X2 [K05858; EC 3.1.4.11]
- plcb3 (108925497): 1-phosphatidylinositol 4,5-bisphosphate phosphodiesterase beta-3 isoform X1 [K05858; EC 3.1.4.11]
- plcb4b (108929356): 1-phosphatidylinositol 4,5-bisphosphate phosphodiesterase beta-4 isoform X1 [K05858; EC 3.1.4.11]
- plcb1l (108929291): 1-phosphatidylinositol 4,5-bisphosphate phosphodiesterase beta-1-like isoform X1 [K05858; EC 3.1.4.11]
- 108937063: protein kinase C alpha type-like isoform X1 [K02677; EC 2.7.11.13]
- prkca (108940048): protein kinase C alpha type [K02677; EC 2.7.11.13]
- 108928367: protein phosphatase 1 regulatory subunit 1A-like [K08050]
- 114909316: protein phosphatase 1 regulatory subunit 1A-like [K08050]
- mapk1 (108920146): mitogen-activated protein kinase 1 [K04371; EC 2.7.11.24]
- 108933025: mitogen-activated protein kinase 1 [K04371; EC 2.7.11.24]
- mapk3 (108941664): mitogen-activated protein kinase 1-like [K04371; EC 2.7.11.24]
- rps6ka5 (108922615): ribosomal protein S6 kinase alpha-5 isoform X1 [K04445; EC 2.7.11.1]
- 108924108: ribosomal protein S6 kinase alpha-5-like [K04445; EC 2.7.11.1]
- 108918913: cyclic AMP-responsive element-binding protein 1-like [K05870]
- creb1b (108922300): cyclic AMP-responsive element-binding protein 1 [K05870]
- atf2 (108920372): cyclic AMP-dependent transcription factor ATF-2 isoform X1 [K04450]
- 108928057: cyclic AMP-dependent transcription factor ATF-2-like isoform X1 [K04450]
- atf4a (108930667): cyclic AMP-dependent transcription factor ATF-4 [K04374]
- creb3l2 (108920980): cyclic AMP-responsive element-binding protein 3-like protein 2 isoform X1 [K09048]
- creb3l4 (108941868): cyclic AMP-responsive element-binding protein 3-like protein 4 [K09048]
- creb3l3l (108938370): cyclic AMP-responsive element-binding protein 3-like protein 3 isoform X1 [K09048]
- 108921408: cyclic AMP-responsive element-binding protein 3-like protein 3-B [K09048]
- creb3l3a (108919787): cyclic AMP-responsive element-binding protein 3-like protein 3-B isoform X1 [K09048]
- creb3l1 (108929030): cyclic AMP-responsive element-binding protein 3-like protein 1 [K09048]
- 108940915: cyclic AMP-responsive element-binding protein 3-like protein 1 [K09048]
- creb5b (108927363): cyclic AMP-responsive element-binding protein 5-like isoform X1 [K09047]
- 108933413: cyclic AMP-responsive element-binding protein 5-like isoform X2 [K09047]
- atf6b (108935684): cyclic AMP-dependent transcription factor ATF-6 beta isoform X1 [K09049]
- crema (108937680): cAMP-responsive element modulator isoform X1 [K09052]
- 108927802: cAMP-responsive element modulator-like isoform X1 [K09052]
- bcl2a (108931633): apoptosis regulator Bcl-2 [K02161]
- 108937589: apoptosis regulator Bcl-2 [K02161]
- rapgef3 (108939388): rap guanine nucleotide exchange factor 3-like isoform X1 [K08014]
- rapgef4a (108920713): rap guanine nucleotide exchange factor 4 [K04351]
- 108920347: rap guanine nucleotide exchange factor 4-like isoform X1 [K04351]
- mapk11 (108931109): mitogen-activated protein kinase 11 [K04441; EC 2.7.11.24]
- mapk12a (108931124): mitogen-activated protein kinase 12-like isoform X1 [K04441; EC 2.7.11.24]
- 108938227: mitogen-activated protein kinase 14A isoform X1 [K04441; EC 2.7.11.24]
- mapk13 (108928253): mitogen-activated protein kinase 13-like [K04441; EC 2.7.11.24]
- 108939429: mitogen-activated protein kinase 14A-like [K04441; EC 2.7.11.24]
- gnai1 (108920961): guanine nucleotide-binding protein G(i) subunit alpha-1 [K04630]
- gnai2a (108923396): guanine nucleotide-binding protein G(i) subunit alpha-2-like [K04630]
- gnai2b (108936982): guanine nucleotide-binding protein G(i) subunit alpha-2 [K04630]
- gnai3 (108923276): guanine nucleotide-binding protein G(k) subunit alpha [K04630]
- pik3cg (108918751): phosphatidylinositol 4,5-bisphosphate 3-kinase catalytic subunit gamma isoform [K21289; EC 2.7.1.153]
- 108925594: phosphatidylinositol 4,5-bisphosphate 3-kinase catalytic subunit gamma isoform-like [K21289; EC 2.7.1.153]
- 108937162: phosphoinositide 3-kinase regulatory subunit 6-like isoform X3 [K21290]
- pik3r5 (108940164): phosphoinositide 3-kinase regulatory subunit 5 [K21290]
- pik3r6 (108940182): phosphoinositide 3-kinase regulatory subunit 6 isoform X1 [K21290]
- 108921701: RAC-beta serine\/threonine-protein kinase [K04456; EC 2.7.11.1]
- akt3a (108932833): RAC-gamma serine/threonine-protein kinase [K04456; EC 2.7.11.1]
- akt1 (108919646): RAC-alpha serine/threonine-protein kinase [K04456; EC 2.7.11.1]
- akt2 (108927252): RAC-beta serine\/threonine-protein kinase-like [K04456; EC 2.7.11.1]

Compounds on the reference map, across all species
Calcium cation; H+; Diacylglycerol; Potassium cation; L-Noradrenaline; 3',5'-Cyclic AMP; L-Adrenaline; D-myo-Inositol 1,4,5-trisphosphate; Sodium cation; Isoproterenol

Related pathways
- Calcium signaling pathway; Cardiac muscle contraction
